Organism: Polynucleobacter tropicus. Proteins placed by automatic annotation (unreviewed entries).

Sub-pathway: IMP from 5-formamido-1-(5-phospho-D-ribosyl)imidazole-4-carboxamide
Step 1 of 1: IMP cyclohydrolase (EC 3.5.4.10); phosphoribosylaminoimidazolecarboxamide formyltransferase (EC 2.1.2.3). Genes: purH (DCO17_09335, A0A6M9PZX1)
  IMP + H2O = 5-formamido-1-(5-phospho-D-ribosyl)imidazole-4-carboxamide [RHEA:18445]
  (6R)-10-formyltetrahydrofolate + 5-amino-1-(5-phospho-beta-D-ribosyl)imidazole-4-carboxamide = 5-formamido-1-(5-phospho-D-ribosyl)imidazole-4-carboxamide + (6S)-5,6,7,8-tetrahydrofolate [RHEA:22192]

Sub-pathway: N(1)-(5-phospho-D-ribosyl)glycinamide from 5-phospho-alpha-D-ribose 1-diphosphate
Step 1 of 2: amidophosphoribosyltransferase (EC 2.4.2.14). Genes: purF (DCO17_06070, A0A6M9PQL3)
  5-phospho-beta-D-ribosylamine + L-glutamate + diphosphate = 5-phospho-alpha-D-ribose 1-diphosphate + L-glutamine + H2O [RHEA:14905]
Step 2 of 2: phosphoribosylamine--glycine ligase (EC 6.3.4.13). Genes: purD (DCO17_03700, A0A6M9PYN0)
  5-phospho-beta-D-ribosylamine + glycine + ATP = N(1)-(5-phospho-beta-D-ribosyl)glycinamide + ADP + phosphate + H(+) [RHEA:17453]

Sub-pathway: N(2)-formyl-N(1)-(5-phospho-D-ribosyl)glycinamide from N(1)-(5-phospho-D-ribosyl)glycinamide (10-formyl THF route)
Step 1 of 1: phosphoribosylglycinamide formyltransferase 1 (EC 2.1.2.2). Genes: purN (DCO17_08705, A0A6M9Q2C4)
  N(1)-(5-phospho-beta-D-ribosyl)glycinamide + (6R)-10-formyltetrahydrofolate = N(2)-formyl-N(1)-(5-phospho-beta-D-ribosyl)glycinamide + (6S)-5,6,7,8-tetrahydrofolate + H(+) [RHEA:15053]

Sub-pathway: 5-amino-1-(5-phospho-D-ribosyl)imidazole from N(2)-formyl-N(1)-(5-phospho-D-ribosyl)glycinamide
Step 1 of 2: phosphoribosylformylglycinamidine synthase (EC 6.3.5.3). Genes: purL (DCO17_05370, A0A6M9Q6V3)
  N(2)-formyl-N(1)-(5-phospho-beta-D-ribosyl)glycinamide + L-glutamine + ATP + H2O = 2-formamido-N(1)-(5-O-phospho-beta-D-ribosyl)acetamidine + L-glutamate + ADP + phosphate + H(+) [RHEA:17129]
Step 2 of 2: phosphoribosylformylglycinamidine cyclo-ligase (EC 6.3.3.1). Genes: purM (DCO17_08810, A0A6M9Q2E2)
  2-formamido-N(1)-(5-O-phospho-beta-D-ribosyl)acetamidine + ATP = 5-amino-1-(5-phospho-beta-D-ribosyl)imidazole + ADP + phosphate + H(+) [RHEA:23032]

Sub-pathway: 5-amino-1-(5-phospho-D-ribosyl)imidazole-4-carboxylate from 5-amino-1-(5-phospho-D-ribosyl)imidazole (N5-CAIR route)
Step 1 of 2: 5-(carboxyamino)imidazole ribonucleotide synthase (EC 6.3.4.18). Genes: purK (DCO17_09050, A0A6M9PSG4)
  5-amino-1-(5-phospho-beta-D-ribosyl)imidazole + hydrogencarbonate + ATP = 5-carboxyamino-1-(5-phospho-D-ribosyl)imidazole + ADP + phosphate + 2 H(+) [RHEA:19317]
Step 2 of 2: 5-(carboxyamino)imidazole ribonucleotide mutase (EC 5.4.99.18). Genes: purE (DCO17_09055, A0A6M9PYS9)
  5-carboxyamino-1-(5-phospho-D-ribosyl)imidazole + H(+) = 5-amino-1-(5-phospho-D-ribosyl)imidazole-4-carboxylate [RHEA:13193]

Sub-pathway: 5-amino-1-(5-phospho-D-ribosyl)imidazole-4-carboxamide from 5-amino-1-(5-phospho-D-ribosyl)imidazole-4-carboxylate
Step 1 of 2: phosphoribosylaminoimidazolesuccinocarboxamide synthase (EC 6.3.2.6). Genes: purC (DCO17_09060, A0A6M9PZR4)
  5-amino-1-(5-phospho-D-ribosyl)imidazole-4-carboxylate + L-aspartate + ATP = (2S)-2-[5-amino-1-(5-phospho-beta-D-ribosyl)imidazole-4-carboxamido]succinate + ADP + phosphate + 2 H(+) [RHEA:22628]
Step 2 of 2: adenylosuccinate lyase (EC 4.3.2.2). Genes: DCO17_08975 (A0A6M9PTF9)
  (2S)-2-[5-amino-1-(5-phospho-beta-D-ribosyl)imidazole-4-carboxamido]succinate = 5-amino-1-(5-phospho-beta-D-ribosyl)imidazole-4-carboxamide + fumarate [RHEA:23920]
  N(6)-(1,2-dicarboxyethyl)-AMP = fumarate + AMP [RHEA:16853]

Sub-pathway: formate from 10-formyl-5,6,7,8-tetrahydrofolate
Step 1 of 1: formyltetrahydrofolate deformylase (EC 3.5.1.10). Genes: purU (DCO17_04440, A0A6M9PZZ5)
  (6R)-10-formyltetrahydrofolate + H2O = (6S)-5,6,7,8-tetrahydrofolate + formate + H(+) [RHEA:19833]

Pathway: IMP biosynthesis via de novo pathway (purine metabolism) in Polynucleobacter tropicus.
